# beta-Alanine metabolism - Staphylococcus xylosus SMQ-121
KEGG pathway sxl00410
Organism: Staphylococcus xylosus SMQ-121 (Prokaryotes > Bacteria > Bacilli > Staphylococcus)
Genes are placed on KEGG's reference pathway by orthology. The organism may not use every step.
Class: Metabolism > Metabolism of other amino acids

## Reactions
* beta-Alanine <=> 3-Oxopropanoate. beta-Alanine + 2-Oxoglutarate <=> 3-Oxopropanoate + L-Glutamate (R00908, EC 2.6.1.19). Catalysed by 4-aminobutyrate aminotransferase: SXYLSMQ121_0381; 4-aminobutyrate aminotransferase / (S)-3-amino-2-methylpropionate transaminase / 5-aminovalerate transaminase: SXYLSMQ121_0217.
* beta-Alanine => Pantothenate. ATP + (R)-Pantoate + beta-Alanine <=> AMP + Diphosphate + Pantothenate (R02473, EC 6.3.2.1). Catalysed by pantoate--beta-alanine ligase: SXYLSMQ121_0174.
* L-Aspartate => beta-Alanine. L-Aspartate <=> beta-Alanine + CO2 (R00489, EC 4.1.1.11). Catalysed by aspartate 1-decarboxylase: SXYLSMQ121_0968.
* 3-Aminopropanal => beta-Alanine. 3-Aminopropanal + NAD+ + H2O <=> beta-Alanine + NADH + H+ (R00904, EC 1.2.1.3). Catalysed by aldehyde dehydrogenase (NAD+): SXYLSMQ121_0796, SXYLSMQ121_2440.
* 4-Aminobutyraldehyde => 4-Aminobutanoate. 4-Aminobutyraldehyde + NAD+ + H2O <=> 4-Aminobutanoate + NADH + H+ (R02549, EC 1.2.1.3). Catalysed by aldehyde dehydrogenase (NAD+): SXYLSMQ121_0796, SXYLSMQ121_2440.
